Fatty acid biosynthesis - Scedosporium apiospermum
KEGG pathway sapo00061
Organism: Scedosporium apiospermum (Eukaryotes > Fungi > Ascomycetes > Sordariomycetes)
The steps and any description are KEGG's general ones. This genome's genes are matched to them by orthology.
Class: Metabolism > Lipid metabolism

Fatty acid biosynthesis, elongation (module M00083, complete in this genome):
1) Acetyl-[acyl-carrier protein] + Malonyl-[acyl-carrier protein] => Acetoacetyl-[acp]. Acetyl-[acyl-carrier protein] + Malonyl-[acyl-carrier protein] <=> Acetoacetyl-[acp] + CO2 + Acyl-carrier protein (R04355, EC 2.3.1.86). Catalysed by fatty acid synthase subunit alpha, fungi type: SAPIO_CDS7370.
2) Acetoacetyl-[acp] <=> (3R)-3-Hydroxybutanoyl-[acyl-carrier protein]. (3R)-3-Hydroxybutanoyl-[acyl-carrier protein] + NADP+ <=> Acetoacetyl-[acp] + NADPH + H+ (R04533, EC 1.1.1.100, 2.3.1.86). Catalysed by 3-oxoacyl-[acyl-carrier protein] reductase: SAPIO_CDS4920, SAPIO_CDS8657, SAPIO_CDS6549, SAPIO_CDS9492; fatty acid synthase subunit alpha, fungi type: SAPIO_CDS7370.
3) (3R)-3-Hydroxybutanoyl-[acyl-carrier protein] <=> But-2-enoyl-[acyl-carrier protein]. (3R)-3-Hydroxybutanoyl-[acyl-carrier protein] <=> But-2-enoyl-[acyl-carrier protein] + H2O (R04428, EC 2.3.1.86). Catalysed by fatty acid synthase subunit beta, fungi type: SAPIO_CDS7371.
4) But-2-enoyl-[acyl-carrier protein] <=> Butyryl-[acp]. Butyryl-[acp] + NADP+ <=> But-2-enoyl-[acyl-carrier protein] + NADPH + H+ (R04430, EC 2.3.1.86, 1.3.1.-). Catalysed by fatty acid synthase subunit beta, fungi type: SAPIO_CDS7371; mitochondrial enoyl-[acyl-carrier protein] reductase / trans-2-enoyl-CoA reductase: SAPIO_CDS9890.
5) Butyryl-[acp] + Malonyl-[acyl-carrier protein] => 3-Oxohexanoyl-[acp]. Butyryl-[acp] + Malonyl-[acyl-carrier protein] <=> 3-Oxohexanoyl-[acp] + CO2 + Acyl-carrier protein (R04952, EC 2.3.1.86). Catalysed by fatty acid synthase subunit alpha, fungi type: SAPIO_CDS7370.
6) 3-Oxohexanoyl-[acp] <=> (3R)-3-Hydroxyhexanoyl-[acyl-carrier protein]. (3R)-3-Hydroxyhexanoyl-[acyl-carrier protein] + NADP+ <=> 3-Oxohexanoyl-[acp] + NADPH + H+ (R04953, EC 1.1.1.100, 2.3.1.86). Catalysed by 3-oxoacyl-[acyl-carrier protein] reductase: SAPIO_CDS4920, SAPIO_CDS8657, SAPIO_CDS6549, SAPIO_CDS9492; fatty acid synthase subunit alpha, fungi type: SAPIO_CDS7370.
7) (3R)-3-Hydroxyhexanoyl-[acyl-carrier protein] <=> trans-Hex-2-enoyl-[acp]. (3R)-3-Hydroxyhexanoyl-[acyl-carrier protein] <=> trans-Hex-2-enoyl-[acp] + H2O (R04954, EC 2.3.1.86). Catalysed by fatty acid synthase subunit beta, fungi type: SAPIO_CDS7371.
8) trans-Hex-2-enoyl-[acp] <=> Hexanoyl-[acp]. Hexanoyl-[acp] + NADP+ <=> trans-Hex-2-enoyl-[acp] + NADPH + H+ (R04956, EC 2.3.1.86, 1.3.1.-). Catalysed by fatty acid synthase subunit beta, fungi type: SAPIO_CDS7371; mitochondrial enoyl-[acyl-carrier protein] reductase / trans-2-enoyl-CoA reductase: SAPIO_CDS9890.
9) Hexanoyl-[acp] + Malonyl-[acyl-carrier protein] => 3-Oxooctanoyl-[acp]. Hexanoyl-[acp] + Malonyl-[acyl-carrier protein] <=> 3-Oxooctanoyl-[acp] + CO2 + Acyl-carrier protein (R04957, EC 2.3.1.86). Catalysed by fatty acid synthase subunit alpha, fungi type: SAPIO_CDS7370.
10) 3-Oxooctanoyl-[acp] <=> (3R)-3-Hydroxyoctanoyl-[acyl-carrier protein]. (3R)-3-Hydroxyoctanoyl-[acyl-carrier protein] + NADP+ <=> 3-Oxooctanoyl-[acp] + NADPH + H+ (R04536, EC 1.1.1.100, 2.3.1.86). Catalysed by 3-oxoacyl-[acyl-carrier protein] reductase: SAPIO_CDS4920, SAPIO_CDS8657, SAPIO_CDS6549, SAPIO_CDS9492; fatty acid synthase subunit alpha, fungi type: SAPIO_CDS7370.
11) (3R)-3-Hydroxyoctanoyl-[acyl-carrier protein] <=> trans-Oct-2-enoyl-[acp]. (3R)-3-Hydroxyoctanoyl-[acyl-carrier protein] <=> trans-Oct-2-enoyl-[acp] + H2O (R04537, EC 2.3.1.86). Catalysed by fatty acid synthase subunit beta, fungi type: SAPIO_CDS7371.
12) trans-Oct-2-enoyl-[acp] <=> Octanoyl-[acp]. Octanoyl-[acp] + NADP+ <=> trans-Oct-2-enoyl-[acp] + NADPH + H+ (R04959, EC 2.3.1.86, 1.3.1.-). Catalysed by fatty acid synthase subunit beta, fungi type: SAPIO_CDS7371; mitochondrial enoyl-[acyl-carrier protein] reductase / trans-2-enoyl-CoA reductase: SAPIO_CDS9890.
13) Octanoyl-[acp] + Malonyl-[acyl-carrier protein] => 3-Oxodecanoyl-[acp]. Octanoyl-[acp] + Malonyl-[acyl-carrier protein] <=> 3-Oxodecanoyl-[acp] + CO2 + Acyl-carrier protein (R04960, EC 2.3.1.86). Catalysed by fatty acid synthase subunit alpha, fungi type: SAPIO_CDS7370.
14) 3-Oxodecanoyl-[acp] <=> (3R)-3-Hydroxydecanoyl-[acyl-carrier protein]. (3R)-3-Hydroxydecanoyl-[acyl-carrier protein] + NADP+ <=> 3-Oxodecanoyl-[acp] + NADPH (R04534, EC 1.1.1.100, 2.3.1.86). Catalysed by 3-oxoacyl-[acyl-carrier protein] reductase: SAPIO_CDS4920, SAPIO_CDS8657, SAPIO_CDS6549, SAPIO_CDS9492; fatty acid synthase subunit alpha, fungi type: SAPIO_CDS7370.
15) (3R)-3-Hydroxydecanoyl-[acyl-carrier protein] <=> trans-Dec-2-enoyl-[acp]. (3R)-3-Hydroxydecanoyl-[acyl-carrier protein] <=> trans-Dec-2-enoyl-[acp] + H2O (R04535, EC 2.3.1.86). Catalysed by fatty acid synthase subunit beta, fungi type: SAPIO_CDS7371.
16) trans-Dec-2-enoyl-[acp] <=> Decanoyl-[acp]. Decanoyl-[acp] + NADP+ <=> trans-Dec-2-enoyl-[acp] + NADPH + H+ (R04962, EC 2.3.1.86, 1.3.1.-). Catalysed by fatty acid synthase subunit beta, fungi type: SAPIO_CDS7371; mitochondrial enoyl-[acyl-carrier protein] reductase / trans-2-enoyl-CoA reductase: SAPIO_CDS9890.
17) Decanoyl-[acp] + Malonyl-[acyl-carrier protein] => 3-Oxododecanoyl-[acp]. Decanoyl-[acp] + Malonyl-[acyl-carrier protein] <=> 3-Oxododecanoyl-[acp] + CO2 + Acyl-carrier protein (R04963, EC 2.3.1.86). Catalysed by fatty acid synthase subunit alpha, fungi type: SAPIO_CDS7370.
18) 3-Oxododecanoyl-[acp] <=> (3R)-3-Hydroxydodecanoyl-[acyl-carrier protein]. (3R)-3-Hydroxydodecanoyl-[acyl-carrier protein] + NADP+ <=> 3-Oxododecanoyl-[acp] + NADPH + H+ (R04964, EC 1.1.1.100, 2.3.1.86). Catalysed by 3-oxoacyl-[acyl-carrier protein] reductase: SAPIO_CDS4920, SAPIO_CDS8657, SAPIO_CDS6549, SAPIO_CDS9492; fatty acid synthase subunit alpha, fungi type: SAPIO_CDS7370.
19) (3R)-3-Hydroxydodecanoyl-[acyl-carrier protein] <=> trans-Dodec-2-enoyl-[acp]. (3R)-3-Hydroxydodecanoyl-[acyl-carrier protein] <=> trans-Dodec-2-enoyl-[acp] + H2O (R04965, EC 2.3.1.86). Catalysed by fatty acid synthase subunit beta, fungi type: SAPIO_CDS7371.
20) trans-Dodec-2-enoyl-[acp] <=> Dodecanoyl-[acyl-carrier protein]. Dodecanoyl-[acyl-carrier protein] + NADP+ <=> trans-Dodec-2-enoyl-[acp] + NADPH + H+ (R04725, EC 2.3.1.86, 1.3.1.-). Catalysed by fatty acid synthase subunit beta, fungi type: SAPIO_CDS7371; mitochondrial enoyl-[acyl-carrier protein] reductase / trans-2-enoyl-CoA reductase: SAPIO_CDS9890.
21) Dodecanoyl-[acyl-carrier protein] + Malonyl-[acyl-carrier protein] => 3-Oxotetradecanoyl-[acp]. Dodecanoyl-[acyl-carrier protein] + Malonyl-[acyl-carrier protein] <=> 3-Oxotetradecanoyl-[acp] + CO2 + Acyl-carrier protein (R04726, EC 2.3.1.86). Catalysed by fatty acid synthase subunit alpha, fungi type: SAPIO_CDS7370.
22) 3-Oxotetradecanoyl-[acp] <=> (3R)-3-Hydroxytetradecanoyl-[acyl-carrier protein]. (3R)-3-Hydroxytetradecanoyl-[acyl-carrier protein] + NADP+ <=> 3-Oxotetradecanoyl-[acp] + NADPH + H+ (R04566, EC 1.1.1.100, 2.3.1.86). Catalysed by 3-oxoacyl-[acyl-carrier protein] reductase: SAPIO_CDS4920, SAPIO_CDS8657, SAPIO_CDS6549, SAPIO_CDS9492; fatty acid synthase subunit alpha, fungi type: SAPIO_CDS7370.
23) (3R)-3-Hydroxytetradecanoyl-[acyl-carrier protein] <=> trans-Tetradec-2-enoyl-[acp]. (3R)-3-Hydroxytetradecanoyl-[acyl-carrier protein] <=> trans-Tetradec-2-enoyl-[acp] + H2O (R04568, EC 2.3.1.86). Catalysed by fatty acid synthase subunit beta, fungi type: SAPIO_CDS7371.
24) trans-Tetradec-2-enoyl-[acp] <=> Tetradecanoyl-[acp]. Tetradecanoyl-[acp] + NADP+ <=> trans-Tetradec-2-enoyl-[acp] + NADPH + H+ (R04967, EC 2.3.1.86, 1.3.1.-). Catalysed by fatty acid synthase subunit beta, fungi type: SAPIO_CDS7371; mitochondrial enoyl-[acyl-carrier protein] reductase / trans-2-enoyl-CoA reductase: SAPIO_CDS9890.
25) Tetradecanoyl-[acp] + Malonyl-[acyl-carrier protein] => 3-Oxohexadecanoyl-[acp]. Tetradecanoyl-[acp] + Malonyl-[acyl-carrier protein] <=> 3-Oxohexadecanoyl-[acp] + CO2 + Acyl-carrier protein (R04968, EC 2.3.1.86). Catalysed by fatty acid synthase subunit alpha, fungi type: SAPIO_CDS7370.
26) 3-Oxohexadecanoyl-[acp] <=> (3R)-3-Hydroxypalmitoyl-[acyl-carrier protein]. (3R)-3-Hydroxypalmitoyl-[acyl-carrier protein] + NADP+ <=> 3-Oxohexadecanoyl-[acp] + NADPH + H+ (R04543, EC 1.1.1.100, 2.3.1.86). Catalysed by 3-oxoacyl-[acyl-carrier protein] reductase: SAPIO_CDS4920, SAPIO_CDS8657, SAPIO_CDS6549, SAPIO_CDS9492; fatty acid synthase subunit alpha, fungi type: SAPIO_CDS7370.
27) (3R)-3-Hydroxypalmitoyl-[acyl-carrier protein] <=> trans-Hexadec-2-enoyl-[acp]. (3R)-3-Hydroxypalmitoyl-[acyl-carrier protein] <=> trans-Hexadec-2-enoyl-[acp] + H2O (R04544, EC 2.3.1.86). Catalysed by fatty acid synthase subunit beta, fungi type: SAPIO_CDS7371.
28) trans-Hexadec-2-enoyl-[acp] <=> Hexadecanoyl-[acp]. Hexadecanoyl-[acp] + NADP+ <=> trans-Hexadec-2-enoyl-[acp] + NADPH + H+ (R04970, EC 2.3.1.86, 1.3.1.-). Catalysed by fatty acid synthase subunit beta, fungi type: SAPIO_CDS7371; mitochondrial enoyl-[acyl-carrier protein] reductase / trans-2-enoyl-CoA reductase: SAPIO_CDS9890.

Fatty acid biosynthesis, initiation (module M00082, complete in this genome):
1) Acetyl-CoA <=> Malonyl-CoA. ATP + Acetyl-CoA + HCO3- <=> ADP + Orthophosphate + Malonyl-CoA (R00742, EC 6.4.1.2). Catalysed by acetyl-CoA carboxylase / biotin carboxylase 1: SAPIO_CDS5986.
2) Malonyl-CoA => Malonyl-[acyl-carrier protein]. Malonyl-CoA + Acyl-carrier protein <=> CoA + Malonyl-[acyl-carrier protein] (R01626, EC 2.3.1.39, 2.3.1.86). Catalysed by [acyl-carrier-protein] S-malonyltransferase: SAPIO_CDS10718; fatty acid synthase subunit beta, fungi type: SAPIO_CDS7371.
3) From the substrate of step 1: Acetyl-CoA => Acetyl-[acyl-carrier protein]. Acetyl-CoA + Acyl-carrier protein <=> CoA + Acetyl-[acyl-carrier protein] (R01624, EC 2.3.1.86). Catalysed by fatty acid synthase subunit beta, fungi type: SAPIO_CDS7371.
4) Acetyl-[acyl-carrier protein] + Malonyl-[acyl-carrier protein] => Acetoacetyl-[acp]. Reaction R04355 (SAPIO_CDS7370), as in step 1 of module M00083.

Further reactions:
  Hexadecanoic acid => Palmitoyl-CoA. ATP + Hexadecanoic acid + CoA <=> AMP + Palmitoyl-CoA + Diphosphate (R01280, EC 6.2.1.3). Catalysed by long-chain-fatty-acid---CoA ligase: SAPIO_CDS6648, SAPIO_CDS8138.
  3-Oxoacyl-[acyl-carrier protein] <=> (3R)-3-Hydroxyacyl-[acyl-carrier protein]. (3R)-3-Hydroxyacyl-[acyl-carrier protein] + NADP+ <=> 3-Oxoacyl-[acyl-carrier protein] + NADPH + H+ (R02767, EC 1.1.1.100). Catalysed by 3-oxoacyl-[acyl-carrier protein] reductase: SAPIO_CDS4920, SAPIO_CDS8657, SAPIO_CDS6549, SAPIO_CDS9492.
  trans-2,3-Dehydroacyl-[acyl-carrier protein] <=> Acyl-[acyl-carrier protein]. Acyl-[acyl-carrier protein] + NADP+ <=> trans-2,3-Dehydroacyl-[acyl-carrier protein] + NADPH + H+ (R01404, EC 1.3.1.-). Catalysed by fatty acid synthase subunit beta, fungi type: SAPIO_CDS7371; mitochondrial enoyl-[acyl-carrier protein] reductase / trans-2-enoyl-CoA reductase: SAPIO_CDS9890.
  3-Oxostearoyl-[acp] <=> (3R)-3-Hydroxyoctadecanoyl-[acyl-carrier protein]. 3-Oxostearoyl-[acp] + NADPH + H+ <=> (3R)-3-Hydroxyoctadecanoyl-[acyl-carrier protein] + NADP+ (R07763, EC 1.1.1.100). Catalysed by 3-oxoacyl-[acyl-carrier protein] reductase: SAPIO_CDS4920, SAPIO_CDS8657, SAPIO_CDS6549, SAPIO_CDS9492.
  Hexadecanoyl-[acp] => Palmitoyl-CoA. Hexadecanoyl-[acp] + CoA <=> Palmitoyl-CoA + Acyl-carrier protein (R10700, EC 2.3.1.86). Catalysed by fatty acid synthase subunit beta, fungi type: SAPIO_CDS7371.
  Long-chain fatty acid => Long-chain acyl-CoA. ATP + Long-chain fatty acid + CoA <=> AMP + Diphosphate + Long-chain acyl-CoA (R00390, EC 6.2.1.3). Catalysed by long-chain-fatty-acid---CoA ligase: SAPIO_CDS6648, SAPIO_CDS8138.
  Malonyl-CoA + Acetyl-CoA => Long-chain acyl-CoA. Acetyl-CoA + n Malonyl-CoA + 2n NADPH + 4n H+ <=> Long-chain acyl-CoA + n CoA + n CO2 + 2n NADP+ + n H2O (R05190, EC 2.3.1.86). Catalysed by fatty acid synthase subunit alpha, fungi type: SAPIO_CDS7370; fatty acid synthase subunit beta, fungi type: SAPIO_CDS7371.
  Malonate => Malonyl-CoA. ATP + Malonate + CoA <=> AMP + Diphosphate + Malonyl-CoA (R12300, EC 6.2.1.76, 6.2.1.-). Catalysed by malonyl-CoA/methylmalonyl-CoA synthetase: SAPIO_CDS5532.

Compounds on the reference map, across all species:
Acetyl-CoA; Malonyl-CoA; Palmitoyl-CoA; Acyl-[acyl-carrier protein]; Acyl-carrier protein; Hexadecanoic acid; Malonate; Long-chain fatty acid; 3-Oxoacyl-[acyl-carrier protein]; trans-2,3-Dehydroacyl-[acyl-carrier protein]; (9Z)-Octadecenoic acid; Oleoyl-[acyl-carrier protein]; Malonyl-[acyl-carrier protein]; (3R)-3-Hydroxyacyl-[acyl-carrier protein]; Octadecanoic acid; Decanoic acid; Dodecanoic acid; Long-chain acyl-CoA; Acetyl-[acyl-carrier protein]; Octadecanoyl-[acyl-carrier protein]; cis-Dec-3-enoyl-[acp]; But-2-enoyl-[acyl-carrier protein]; (3R)-3-Hydroxybutanoyl-[acyl-carrier protein]; (3R)-3-Hydroxydecanoyl-[acyl-carrier protein]; (3R)-3-Hydroxyoctanoyl-[acyl-carrier protein]; (3R)-3-Hydroxypalmitoyl-[acyl-carrier protein]; (3R)-3-Hydroxytetradecanoyl-[acyl-carrier protein]; Dodecanoyl-[acyl-carrier protein]; Acetoacetyl-[acp]; Butyryl-[acp]; 3-Oxohexanoyl-[acp]; (3R)-3-Hydroxyhexanoyl-[acyl-carrier protein]; trans-Hex-2-enoyl-[acp]; Hexanoyl-[acp]; 3-Oxooctanoyl-[acp]; trans-Oct-2-enoyl-[acp]; Octanoyl-[acp]; 3-Oxodecanoyl-[acp]; trans-Dec-2-enoyl-[acp]; Decanoyl-[acp]; 3-Oxododecanoyl-[acp]; (3R)-3-Hydroxydodecanoyl-[acyl-carrier protein]; trans-Dodec-2-enoyl-[acp]; 3-Oxotetradecanoyl-[acp]; trans-Tetradec-2-enoyl-[acp]; Tetradecanoyl-[acp]; 3-Oxohexadecanoyl-[acp]; trans-Hexadec-2-enoyl-[acp]; Hexadecanoyl-[acp]; Octanoic acid; Tetradecanoic acid; (9Z)-Hexadecenoic acid; 3-Oxostearoyl-[acp]; (3R)-3-Hydroxyoctadecanoyl-[acyl-carrier protein]; (2E)-Octadecenoyl-[acp]; Hexadecenoyl-[acyl-carrier protein]; Long-chain acyl-[acyl-carrier protein]; n-7 Unsaturated acyl-[acyl-carrier protein]

Modules complete in this genome:
  beta-Oxidation, acyl-CoA synthesis (M00086)
  Fatty acid biosynthesis, initiation (M00082)
  Fatty acid biosynthesis, elongation (M00083)

Related pathways:
  Citrate cycle (TCA cycle); Fatty acid elongation; Fatty acid degradation; beta-Alanine metabolism; Glycerolipid metabolism; Glycerophospholipid metabolism; Pyruvate metabolism; Lipoic acid metabolism
